(R,R)-butane-2,3-diol biosynthesis in Lactiplantibacillus mudanjiangensis

Class: Polyol metabolism. Proteins placed by automatic annotation (unreviewed entries).

Sub-pathway: (R,R)-butane-2,3-diol from pyruvate
Step 2 of 3: acetolactate decarboxylase (EC 4.1.1.5). Genes: MUDAN_MDHGFNIF_03034 (A0A660DXZ1), MUDAN_MDHGFNIF_01038 (A0A660EAF8)
  (2S)-2-acetolactate + H(+) = (R)-acetoin + CO2 [RHEA:21580]
